Regulon: augustus_masked-scaffold00457-abinit-gene-0.1 targets (part 1 of 5)
Species: Castanea mollissima
Database: PlantRegMap

Genes with the motif in their promoter (6207):
augustus_masked-scaffold00012-abinit-gene-0.5 augustus_masked-scaffold00017-abinit-gene-0.6 augustus_masked-scaffold00019-abinit-gene-0.5 augustus_masked-scaffold00022-abinit-gene-1.5 augustus_masked-scaffold00026-abinit-gene-1.2 augustus_masked-scaffold00028-abinit-gene-2.5 augustus_masked-scaffold00036-abinit-gene-0.0 augustus_masked-scaffold00036-abinit-gene-2.1 augustus_masked-scaffold00044-abinit-gene-0.9 augustus_masked-scaffold00044-abinit-gene-1.2 augustus_masked-scaffold00047-abinit-gene-0.0 augustus_masked-scaffold00047-abinit-gene-0.2 augustus_masked-scaffold00051-abinit-gene-1.0 augustus_masked-scaffold00052-abinit-gene-1.2 augustus_masked-scaffold00059-abinit-gene-1.14 augustus_masked-scaffold00062-abinit-gene-1.11 augustus_masked-scaffold00062-abinit-gene-1.2 augustus_masked-scaffold00067-abinit-gene-0.5 augustus_masked-scaffold00073-abinit-gene-0.1 augustus_masked-scaffold00073-abinit-gene-0.8 augustus_masked-scaffold00073-abinit-gene-1.4 augustus_masked-scaffold00092-abinit-gene-1.15 augustus_masked-scaffold00100-abinit-gene-0.5 augustus_masked-scaffold00100-abinit-gene-1.3 augustus_masked-scaffold00103-abinit-gene-1.2
augustus_masked-scaffold00110-abinit-gene-1.10 augustus_masked-scaffold00114-abinit-gene-0.0 augustus_masked-scaffold00114-abinit-gene-0.13 augustus_masked-scaffold00114-abinit-gene-1.1 augustus_masked-scaffold00123-abinit-gene-0.6 augustus_masked-scaffold00133-abinit-gene-0.4 augustus_masked-scaffold00147-abinit-gene-1.5 augustus_masked-scaffold00155-abinit-gene-1.5 augustus_masked-scaffold00162-abinit-gene-0.4 augustus_masked-scaffold00164-abinit-gene-1.2 augustus_masked-scaffold00167-abinit-gene-0.13 augustus_masked-scaffold00167-abinit-gene-1.5 augustus_masked-scaffold00178-abinit-gene-1.2 augustus_masked-scaffold00179-abinit-gene-0.2 augustus_masked-scaffold00179-abinit-gene-0.9 augustus_masked-scaffold00179-abinit-gene-1.2 augustus_masked-scaffold00192-abinit-gene-0.5 augustus_masked-scaffold00214-abinit-gene-0.0 augustus_masked-scaffold00223-abinit-gene-1.2 augustus_masked-scaffold00227-abinit-gene-1.3 augustus_masked-scaffold00230-abinit-gene-0.11 augustus_masked-scaffold00234-abinit-gene-1.3 augustus_masked-scaffold00240-abinit-gene-0.2 augustus_masked-scaffold00245-abinit-gene-0.0 augustus_masked-scaffold00258-abinit-gene-1.0
augustus_masked-scaffold00261-abinit-gene-1.1 augustus_masked-scaffold00265-abinit-gene-0.12 augustus_masked-scaffold00265-abinit-gene-0.13 augustus_masked-scaffold00292-abinit-gene-0.1 augustus_masked-scaffold00303-abinit-gene-0.12 augustus_masked-scaffold00311-abinit-gene-0.0 augustus_masked-scaffold00311-abinit-gene-1.0 augustus_masked-scaffold00318-abinit-gene-0.8 augustus_masked-scaffold00318-abinit-gene-1.7 augustus_masked-scaffold00321-abinit-gene-0.1 augustus_masked-scaffold00326-abinit-gene-0.10 augustus_masked-scaffold00326-abinit-gene-1.3 augustus_masked-scaffold00332-abinit-gene-0.10 augustus_masked-scaffold00332-abinit-gene-0.9 augustus_masked-scaffold00352-abinit-gene-1.3 augustus_masked-scaffold00361-abinit-gene-0.4 augustus_masked-scaffold00361-abinit-gene-0.7 augustus_masked-scaffold00362-abinit-gene-0.0 augustus_masked-scaffold00373-abinit-gene-1.0 augustus_masked-scaffold00373-abinit-gene-1.3 augustus_masked-scaffold00381-abinit-gene-0.13 augustus_masked-scaffold00381-abinit-gene-0.14 augustus_masked-scaffold00381-abinit-gene-0.2 augustus_masked-scaffold00382-abinit-gene-1.1 augustus_masked-scaffold00395-abinit-gene-0.1
augustus_masked-scaffold00396-abinit-gene-0.8 augustus_masked-scaffold00403-abinit-gene-1.1 augustus_masked-scaffold00418-abinit-gene-0.15 augustus_masked-scaffold00434-abinit-gene-1.1 augustus_masked-scaffold00435-abinit-gene-1.3 augustus_masked-scaffold00438-abinit-gene-1.2 augustus_masked-scaffold00444-abinit-gene-1.1 augustus_masked-scaffold00454-abinit-gene-1.6 augustus_masked-scaffold00457-abinit-gene-0.1 augustus_masked-scaffold00457-abinit-gene-0.4 augustus_masked-scaffold00457-abinit-gene-1.3 augustus_masked-scaffold00464-abinit-gene-1.1 augustus_masked-scaffold00471-abinit-gene-0.1 augustus_masked-scaffold00483-abinit-gene-1.2 augustus_masked-scaffold00485-abinit-gene-0.2 augustus_masked-scaffold00491-abinit-gene-0.10 augustus_masked-scaffold00494-abinit-gene-0.6 augustus_masked-scaffold00499-abinit-gene-1.5 augustus_masked-scaffold00500-abinit-gene-0.5 augustus_masked-scaffold00503-abinit-gene-1.1 augustus_masked-scaffold00522-abinit-gene-0.8 augustus_masked-scaffold00530-abinit-gene-0.1 augustus_masked-scaffold00539-abinit-gene-1.5 augustus_masked-scaffold00549-abinit-gene-0.2 augustus_masked-scaffold00551-abinit-gene-0.3
augustus_masked-scaffold00552-abinit-gene-0.0 augustus_masked-scaffold00563-abinit-gene-0.6 augustus_masked-scaffold00589-abinit-gene-0.13 augustus_masked-scaffold00591-abinit-gene-0.14 augustus_masked-scaffold00600-abinit-gene-0.11 augustus_masked-scaffold00600-abinit-gene-0.18 augustus_masked-scaffold00604-abinit-gene-0.4 augustus_masked-scaffold00664-abinit-gene-0.3 augustus_masked-scaffold00666-abinit-gene-0.5 augustus_masked-scaffold00671-abinit-gene-0.5 augustus_masked-scaffold00676-abinit-gene-0.11 augustus_masked-scaffold00678-abinit-gene-0.6 augustus_masked-scaffold00694-abinit-gene-0.9 augustus_masked-scaffold00696-abinit-gene-0.1 augustus_masked-scaffold00702-abinit-gene-0.1 augustus_masked-scaffold00703-abinit-gene-0.10 augustus_masked-scaffold00711-abinit-gene-0.2 augustus_masked-scaffold00732-abinit-gene-0.8 augustus_masked-scaffold00737-abinit-gene-0.14 augustus_masked-scaffold00739-abinit-gene-0.20 augustus_masked-scaffold00745-abinit-gene-0.11 augustus_masked-scaffold00749-abinit-gene-0.7 augustus_masked-scaffold00752-abinit-gene-0.8 augustus_masked-scaffold00766-abinit-gene-0.13 augustus_masked-scaffold00774-abinit-gene-0.19
augustus_masked-scaffold00776-abinit-gene-0.9 augustus_masked-scaffold00777-abinit-gene-0.12 augustus_masked-scaffold00781-abinit-gene-0.11 augustus_masked-scaffold00792-abinit-gene-0.11 augustus_masked-scaffold00792-abinit-gene-0.5 augustus_masked-scaffold00821-abinit-gene-0.4 augustus_masked-scaffold00823-abinit-gene-0.7 augustus_masked-scaffold00827-abinit-gene-0.12 augustus_masked-scaffold00837-abinit-gene-0.20 augustus_masked-scaffold00840-abinit-gene-0.6 augustus_masked-scaffold00854-abinit-gene-0.9 augustus_masked-scaffold00870-abinit-gene-0.0 augustus_masked-scaffold00871-abinit-gene-0.11 augustus_masked-scaffold00872-abinit-gene-0.9 augustus_masked-scaffold00873-abinit-gene-0.0 augustus_masked-scaffold00884-abinit-gene-0.8 augustus_masked-scaffold00891-abinit-gene-0.9 augustus_masked-scaffold00894-abinit-gene-0.4 augustus_masked-scaffold00895-abinit-gene-0.8 augustus_masked-scaffold00908-abinit-gene-0.1 augustus_masked-scaffold00922-abinit-gene-0.6 augustus_masked-scaffold00922-abinit-gene-0.7 augustus_masked-scaffold00923-abinit-gene-0.9 augustus_masked-scaffold00930-abinit-gene-0.12 augustus_masked-scaffold00930-abinit-gene-0.13
augustus_masked-scaffold00932-abinit-gene-0.16 augustus_masked-scaffold00932-abinit-gene-0.22 augustus_masked-scaffold00942-abinit-gene-0.1 augustus_masked-scaffold00952-abinit-gene-0.5 augustus_masked-scaffold00956-abinit-gene-0.9 augustus_masked-scaffold00963-abinit-gene-0.0 augustus_masked-scaffold00971-abinit-gene-0.7 augustus_masked-scaffold00980-abinit-gene-0.8 augustus_masked-scaffold01008-abinit-gene-0.0 augustus_masked-scaffold01009-abinit-gene-0.18 augustus_masked-scaffold01024-abinit-gene-0.10 augustus_masked-scaffold01073-abinit-gene-0.12 augustus_masked-scaffold01088-abinit-gene-0.1 augustus_masked-scaffold01097-abinit-gene-0.4 augustus_masked-scaffold01107-abinit-gene-0.8 augustus_masked-scaffold01122-abinit-gene-0.12 augustus_masked-scaffold01123-abinit-gene-0.9 augustus_masked-scaffold01136-abinit-gene-0.9 augustus_masked-scaffold01143-abinit-gene-0.3 augustus_masked-scaffold01148-abinit-gene-0.10 augustus_masked-scaffold01161-abinit-gene-0.4 augustus_masked-scaffold01166-abinit-gene-0.0 augustus_masked-scaffold01167-abinit-gene-0.1 augustus_masked-scaffold01205-abinit-gene-0.1 augustus_masked-scaffold01287-abinit-gene-0.0
augustus_masked-scaffold01287-abinit-gene-0.10 augustus_masked-scaffold01293-abinit-gene-0.2 augustus_masked-scaffold01307-abinit-gene-0.12 augustus_masked-scaffold01308-abinit-gene-0.7 augustus_masked-scaffold01325-abinit-gene-0.1 augustus_masked-scaffold01325-abinit-gene-0.9 augustus_masked-scaffold01331-abinit-gene-0.5 augustus_masked-scaffold01347-abinit-gene-0.11 augustus_masked-scaffold01347-abinit-gene-0.12 augustus_masked-scaffold01349-abinit-gene-0.4 augustus_masked-scaffold01349-abinit-gene-0.6 augustus_masked-scaffold01355-abinit-gene-0.8 augustus_masked-scaffold01385-abinit-gene-0.9 augustus_masked-scaffold01426-abinit-gene-0.6 augustus_masked-scaffold01448-abinit-gene-0.6 augustus_masked-scaffold01452-abinit-gene-0.7 augustus_masked-scaffold01462-abinit-gene-0.6 augustus_masked-scaffold01468-abinit-gene-0.7 augustus_masked-scaffold01491-abinit-gene-0.3 augustus_masked-scaffold01506-abinit-gene-0.1 augustus_masked-scaffold01514-abinit-gene-0.4 augustus_masked-scaffold01561-abinit-gene-0.5 augustus_masked-scaffold01565-abinit-gene-0.0 augustus_masked-scaffold01576-abinit-gene-0.12 augustus_masked-scaffold01591-abinit-gene-0.7
augustus_masked-scaffold01594-abinit-gene-0.2 augustus_masked-scaffold01600-abinit-gene-0.4 augustus_masked-scaffold01607-abinit-gene-0.0 augustus_masked-scaffold01622-abinit-gene-0.0 augustus_masked-scaffold01654-abinit-gene-0.5 augustus_masked-scaffold01674-abinit-gene-0.0 augustus_masked-scaffold01679-abinit-gene-0.12 augustus_masked-scaffold01694-abinit-gene-0.11 augustus_masked-scaffold01706-abinit-gene-0.1 augustus_masked-scaffold01739-abinit-gene-0.2 augustus_masked-scaffold01772-abinit-gene-0.3 augustus_masked-scaffold01775-abinit-gene-0.7 augustus_masked-scaffold01782-abinit-gene-0.4 augustus_masked-scaffold01785-abinit-gene-0.11 augustus_masked-scaffold01788-abinit-gene-0.4 augustus_masked-scaffold01797-abinit-gene-0.9 augustus_masked-scaffold01821-abinit-gene-0.3 augustus_masked-scaffold01823-abinit-gene-0.0 augustus_masked-scaffold01827-abinit-gene-0.5 augustus_masked-scaffold01833-abinit-gene-0.1 augustus_masked-scaffold01838-abinit-gene-0.5 augustus_masked-scaffold01840-abinit-gene-0.12 augustus_masked-scaffold01852-abinit-gene-0.5 augustus_masked-scaffold01859-abinit-gene-0.7 augustus_masked-scaffold01861-abinit-gene-0.8
augustus_masked-scaffold01872-abinit-gene-0.7 augustus_masked-scaffold01872-abinit-gene-0.8 augustus_masked-scaffold01881-abinit-gene-0.0 augustus_masked-scaffold01899-abinit-gene-0.2 augustus_masked-scaffold01902-abinit-gene-0.5 augustus_masked-scaffold01903-abinit-gene-0.2 augustus_masked-scaffold01904-abinit-gene-0.0 augustus_masked-scaffold01904-abinit-gene-0.6 augustus_masked-scaffold01908-abinit-gene-0.3 augustus_masked-scaffold01914-abinit-gene-0.3 augustus_masked-scaffold01916-abinit-gene-0.2 augustus_masked-scaffold01933-abinit-gene-0.0 augustus_masked-scaffold01955-abinit-gene-0.6 augustus_masked-scaffold01972-abinit-gene-0.10 augustus_masked-scaffold01982-abinit-gene-0.7 augustus_masked-scaffold02015-abinit-gene-0.4 augustus_masked-scaffold02028-abinit-gene-0.3 augustus_masked-scaffold02044-abinit-gene-0.9 augustus_masked-scaffold02049-abinit-gene-0.8 augustus_masked-scaffold02074-abinit-gene-0.6 augustus_masked-scaffold02092-abinit-gene-0.14 augustus_masked-scaffold02094-abinit-gene-0.7 augustus_masked-scaffold02098-abinit-gene-0.6 augustus_masked-scaffold02107-abinit-gene-0.3 augustus_masked-scaffold02108-abinit-gene-0.3
augustus_masked-scaffold02110-abinit-gene-0.0 augustus_masked-scaffold02111-abinit-gene-0.8 augustus_masked-scaffold02141-abinit-gene-0.1 augustus_masked-scaffold02143-abinit-gene-0.9 augustus_masked-scaffold02151-abinit-gene-0.6 augustus_masked-scaffold02163-abinit-gene-0.0 augustus_masked-scaffold02171-abinit-gene-0.4 augustus_masked-scaffold02190-abinit-gene-0.1 augustus_masked-scaffold02194-abinit-gene-0.1 augustus_masked-scaffold02198-abinit-gene-0.2 augustus_masked-scaffold02199-abinit-gene-0.13 augustus_masked-scaffold02225-abinit-gene-0.6 augustus_masked-scaffold02300-abinit-gene-0.1 augustus_masked-scaffold02306-abinit-gene-0.10 augustus_masked-scaffold02309-abinit-gene-0.12 augustus_masked-scaffold02314-abinit-gene-0.3 augustus_masked-scaffold02329-abinit-gene-0.0 augustus_masked-scaffold02335-abinit-gene-0.1 augustus_masked-scaffold02336-abinit-gene-0.13 augustus_masked-scaffold02336-abinit-gene-0.2 augustus_masked-scaffold02346-abinit-gene-0.0 augustus_masked-scaffold02353-abinit-gene-0.8 augustus_masked-scaffold02364-abinit-gene-0.0 augustus_masked-scaffold02392-abinit-gene-0.0 augustus_masked-scaffold02397-abinit-gene-0.10
augustus_masked-scaffold02406-abinit-gene-0.9 augustus_masked-scaffold02407-abinit-gene-0.14 augustus_masked-scaffold02416-abinit-gene-0.10 augustus_masked-scaffold02459-abinit-gene-0.7 augustus_masked-scaffold02461-abinit-gene-0.0 augustus_masked-scaffold02482-abinit-gene-0.6 augustus_masked-scaffold02485-abinit-gene-0.7 augustus_masked-scaffold02500-abinit-gene-0.2 augustus_masked-scaffold02508-abinit-gene-0.8 augustus_masked-scaffold02514-abinit-gene-0.3 augustus_masked-scaffold02569-abinit-gene-0.5 augustus_masked-scaffold02573-abinit-gene-0.8 augustus_masked-scaffold02587-abinit-gene-0.1 augustus_masked-scaffold02588-abinit-gene-0.3 augustus_masked-scaffold02601-abinit-gene-0.1 augustus_masked-scaffold02619-abinit-gene-0.7 augustus_masked-scaffold02626-abinit-gene-0.7 augustus_masked-scaffold02650-abinit-gene-0.6 augustus_masked-scaffold02662-abinit-gene-0.6 augustus_masked-scaffold02665-abinit-gene-0.2 augustus_masked-scaffold02692-abinit-gene-0.7 augustus_masked-scaffold02705-abinit-gene-0.5 augustus_masked-scaffold02709-abinit-gene-0.4 augustus_masked-scaffold02715-abinit-gene-0.3 augustus_masked-scaffold02715-abinit-gene-0.5
augustus_masked-scaffold02769-abinit-gene-0.7 augustus_masked-scaffold02806-abinit-gene-0.2 augustus_masked-scaffold02823-abinit-gene-0.3 augustus_masked-scaffold02846-abinit-gene-0.3 augustus_masked-scaffold02887-abinit-gene-0.1 augustus_masked-scaffold02891-abinit-gene-0.0 augustus_masked-scaffold02891-abinit-gene-0.8 augustus_masked-scaffold02907-abinit-gene-0.9 augustus_masked-scaffold02910-abinit-gene-0.0 augustus_masked-scaffold02911-abinit-gene-0.0 augustus_masked-scaffold02923-abinit-gene-0.10 augustus_masked-scaffold02946-abinit-gene-0.1 augustus_masked-scaffold02957-abinit-gene-0.2 augustus_masked-scaffold02965-abinit-gene-0.4 augustus_masked-scaffold03014-abinit-gene-0.0 augustus_masked-scaffold03034-abinit-gene-0.1 augustus_masked-scaffold03087-abinit-gene-0.3 augustus_masked-scaffold03099-abinit-gene-0.6 augustus_masked-scaffold03115-abinit-gene-0.4 augustus_masked-scaffold03145-abinit-gene-0.4 augustus_masked-scaffold03157-abinit-gene-0.1 augustus_masked-scaffold03181-abinit-gene-0.7 augustus_masked-scaffold03192-abinit-gene-0.8 augustus_masked-scaffold03198-abinit-gene-0.4 augustus_masked-scaffold03202-abinit-gene-0.6
augustus_masked-scaffold03219-abinit-gene-0.0 augustus_masked-scaffold03237-abinit-gene-0.3 augustus_masked-scaffold03260-abinit-gene-0.7 augustus_masked-scaffold03265-abinit-gene-0.8 augustus_masked-scaffold03282-abinit-gene-0.2 augustus_masked-scaffold03290-abinit-gene-0.0 augustus_masked-scaffold03308-abinit-gene-0.1 augustus_masked-scaffold03346-abinit-gene-0.7 augustus_masked-scaffold03362-abinit-gene-0.2 augustus_masked-scaffold03363-abinit-gene-0.1 augustus_masked-scaffold03405-abinit-gene-0.3 augustus_masked-scaffold03445-abinit-gene-0.4 augustus_masked-scaffold03459-abinit-gene-0.2 augustus_masked-scaffold03468-abinit-gene-0.6 augustus_masked-scaffold03471-abinit-gene-0.0 augustus_masked-scaffold03480-abinit-gene-0.1 augustus_masked-scaffold03500-abinit-gene-0.4 augustus_masked-scaffold03502-abinit-gene-0.9 augustus_masked-scaffold03504-abinit-gene-0.4 augustus_masked-scaffold03506-abinit-gene-0.0 augustus_masked-scaffold03514-abinit-gene-0.5 augustus_masked-scaffold03527-abinit-gene-0.2 augustus_masked-scaffold03554-abinit-gene-0.8 augustus_masked-scaffold03557-abinit-gene-0.3 augustus_masked-scaffold03558-abinit-gene-0.0
augustus_masked-scaffold03581-abinit-gene-0.1 augustus_masked-scaffold03618-abinit-gene-0.5 augustus_masked-scaffold03636-abinit-gene-0.6 augustus_masked-scaffold03644-abinit-gene-0.0 augustus_masked-scaffold03644-abinit-gene-0.3 augustus_masked-scaffold03655-abinit-gene-0.3 augustus_masked-scaffold03662-abinit-gene-0.0 augustus_masked-scaffold03664-abinit-gene-0.1 augustus_masked-scaffold03687-abinit-gene-0.4 augustus_masked-scaffold03690-abinit-gene-0.6 augustus_masked-scaffold03713-abinit-gene-0.3 augustus_masked-scaffold03750-abinit-gene-0.6 augustus_masked-scaffold03772-abinit-gene-0.0 augustus_masked-scaffold03775-abinit-gene-0.2 augustus_masked-scaffold03817-abinit-gene-0.2 augustus_masked-scaffold03834-abinit-gene-0.0 augustus_masked-scaffold03939-abinit-gene-0.6 augustus_masked-scaffold03983-abinit-gene-0.6 augustus_masked-scaffold03999-abinit-gene-0.1 augustus_masked-scaffold04006-abinit-gene-0.3 augustus_masked-scaffold04011-abinit-gene-0.3 augustus_masked-scaffold04043-abinit-gene-0.2 augustus_masked-scaffold04061-abinit-gene-0.3 augustus_masked-scaffold04062-abinit-gene-0.1 augustus_masked-scaffold04063-abinit-gene-0.3
augustus_masked-scaffold04080-abinit-gene-0.5 augustus_masked-scaffold04084-abinit-gene-0.5 augustus_masked-scaffold04091-abinit-gene-0.1 augustus_masked-scaffold04097-abinit-gene-0.4 augustus_masked-scaffold04124-abinit-gene-0.3 augustus_masked-scaffold04136-abinit-gene-0.0 augustus_masked-scaffold04220-abinit-gene-0.1 augustus_masked-scaffold04289-abinit-gene-0.4 augustus_masked-scaffold04298-abinit-gene-0.3 augustus_masked-scaffold04298-abinit-gene-0.4 augustus_masked-scaffold04304-abinit-gene-0.0 augustus_masked-scaffold04309-abinit-gene-0.1 augustus_masked-scaffold04320-abinit-gene-0.7 augustus_masked-scaffold04339-abinit-gene-0.2 augustus_masked-scaffold04345-abinit-gene-0.0 augustus_masked-scaffold04368-abinit-gene-0.3 augustus_masked-scaffold04434-abinit-gene-0.7 augustus_masked-scaffold04440-abinit-gene-0.3 augustus_masked-scaffold04477-abinit-gene-0.4 augustus_masked-scaffold04499-abinit-gene-0.2 augustus_masked-scaffold04511-abinit-gene-0.7 augustus_masked-scaffold04623-abinit-gene-0.2 augustus_masked-scaffold04636-abinit-gene-0.6 augustus_masked-scaffold04654-abinit-gene-0.1 augustus_masked-scaffold04656-abinit-gene-0.5
augustus_masked-scaffold04667-abinit-gene-0.6 augustus_masked-scaffold04691-abinit-gene-0.0 augustus_masked-scaffold04714-abinit-gene-0.6 augustus_masked-scaffold04746-abinit-gene-0.4 augustus_masked-scaffold04766-abinit-gene-0.5 augustus_masked-scaffold04779-abinit-gene-0.5 augustus_masked-scaffold04783-abinit-gene-0.3 augustus_masked-scaffold04783-abinit-gene-0.4 augustus_masked-scaffold04809-abinit-gene-0.4 augustus_masked-scaffold04813-abinit-gene-0.5 augustus_masked-scaffold04832-abinit-gene-0.2 augustus_masked-scaffold04871-abinit-gene-0.2 augustus_masked-scaffold04902-abinit-gene-0.1 augustus_masked-scaffold04937-abinit-gene-0.1 augustus_masked-scaffold04983-abinit-gene-0.5 augustus_masked-scaffold04984-abinit-gene-0.5 augustus_masked-scaffold05003-abinit-gene-0.1 augustus_masked-scaffold05013-abinit-gene-0.2 augustus_masked-scaffold05029-abinit-gene-0.4 augustus_masked-scaffold05033-abinit-gene-0.0 augustus_masked-scaffold05048-abinit-gene-0.0 augustus_masked-scaffold05058-abinit-gene-0.3 augustus_masked-scaffold05058-abinit-gene-0.7 augustus_masked-scaffold05080-abinit-gene-0.0 augustus_masked-scaffold05119-abinit-gene-0.4
augustus_masked-scaffold05134-abinit-gene-0.4 augustus_masked-scaffold05143-abinit-gene-0.2 augustus_masked-scaffold05213-abinit-gene-0.6 augustus_masked-scaffold05222-abinit-gene-0.1 augustus_masked-scaffold05278-abinit-gene-0.3 augustus_masked-scaffold05298-abinit-gene-0.4 augustus_masked-scaffold05304-abinit-gene-0.0 augustus_masked-scaffold05304-abinit-gene-0.5 augustus_masked-scaffold05320-abinit-gene-0.2 augustus_masked-scaffold05343-abinit-gene-0.5 augustus_masked-scaffold05348-abinit-gene-0.0 augustus_masked-scaffold05351-abinit-gene-0.4 augustus_masked-scaffold05358-abinit-gene-0.3 augustus_masked-scaffold05385-abinit-gene-0.4 augustus_masked-scaffold05391-abinit-gene-0.8 augustus_masked-scaffold05393-abinit-gene-0.0 augustus_masked-scaffold05404-abinit-gene-0.0 augustus_masked-scaffold05468-abinit-gene-0.0 augustus_masked-scaffold05569-abinit-gene-0.0 augustus_masked-scaffold05591-abinit-gene-0.0 augustus_masked-scaffold05591-abinit-gene-0.5 augustus_masked-scaffold05630-abinit-gene-0.0 augustus_masked-scaffold05635-abinit-gene-0.1 augustus_masked-scaffold05687-abinit-gene-0.0 augustus_masked-scaffold05722-abinit-gene-0.0
augustus_masked-scaffold05728-abinit-gene-0.5 augustus_masked-scaffold05750-abinit-gene-0.6 augustus_masked-scaffold05755-abinit-gene-0.4 augustus_masked-scaffold05795-abinit-gene-0.0 augustus_masked-scaffold05823-abinit-gene-0.0 augustus_masked-scaffold05840-abinit-gene-0.4 augustus_masked-scaffold05894-abinit-gene-0.0 augustus_masked-scaffold05899-abinit-gene-0.3 augustus_masked-scaffold05929-abinit-gene-0.5 augustus_masked-scaffold05952-abinit-gene-0.1 augustus_masked-scaffold05992-abinit-gene-0.4 augustus_masked-scaffold05993-abinit-gene-0.1 augustus_masked-scaffold05993-abinit-gene-0.3 augustus_masked-scaffold06042-abinit-gene-0.0 augustus_masked-scaffold06050-abinit-gene-0.1 augustus_masked-scaffold06054-abinit-gene-0.0 augustus_masked-scaffold06055-abinit-gene-0.5 augustus_masked-scaffold06085-abinit-gene-0.3 augustus_masked-scaffold06096-abinit-gene-0.1 augustus_masked-scaffold06103-abinit-gene-0.0 augustus_masked-scaffold06109-abinit-gene-0.1 augustus_masked-scaffold06148-abinit-gene-0.2 augustus_masked-scaffold06169-abinit-gene-0.0 augustus_masked-scaffold06178-abinit-gene-0.1 augustus_masked-scaffold06186-abinit-gene-0.0
augustus_masked-scaffold06206-abinit-gene-0.4 augustus_masked-scaffold06239-abinit-gene-0.0 augustus_masked-scaffold06241-abinit-gene-0.3 augustus_masked-scaffold06364-abinit-gene-0.0 augustus_masked-scaffold06371-abinit-gene-0.5 augustus_masked-scaffold06378-abinit-gene-0.4 augustus_masked-scaffold06396-abinit-gene-0.2 augustus_masked-scaffold06416-abinit-gene-0.3 augustus_masked-scaffold06417-abinit-gene-0.0 augustus_masked-scaffold06427-abinit-gene-0.5 augustus_masked-scaffold06442-abinit-gene-0.1 augustus_masked-scaffold06466-abinit-gene-0.3 augustus_masked-scaffold06471-abinit-gene-0.5 augustus_masked-scaffold06477-abinit-gene-0.5 augustus_masked-scaffold06478-abinit-gene-0.7 augustus_masked-scaffold06487-abinit-gene-0.1 augustus_masked-scaffold06509-abinit-gene-0.3 augustus_masked-scaffold06517-abinit-gene-0.7 augustus_masked-scaffold06564-abinit-gene-0.0 augustus_masked-scaffold06637-abinit-gene-0.3 augustus_masked-scaffold06655-abinit-gene-0.0 augustus_masked-scaffold06670-abinit-gene-0.3 augustus_masked-scaffold06683-abinit-gene-0.5 augustus_masked-scaffold06700-abinit-gene-0.2 augustus_masked-scaffold06711-abinit-gene-0.0
augustus_masked-scaffold06720-abinit-gene-0.2 augustus_masked-scaffold06742-abinit-gene-0.5 augustus_masked-scaffold06766-abinit-gene-0.1 augustus_masked-scaffold06782-abinit-gene-0.0 augustus_masked-scaffold06888-abinit-gene-0.2 augustus_masked-scaffold06890-abinit-gene-0.0 augustus_masked-scaffold06933-abinit-gene-0.1 augustus_masked-scaffold06936-abinit-gene-0.2 augustus_masked-scaffold06962-abinit-gene-0.0 augustus_masked-scaffold06995-abinit-gene-0.5 augustus_masked-scaffold06999-abinit-gene-0.0 augustus_masked-scaffold07042-abinit-gene-0.1 augustus_masked-scaffold07045-abinit-gene-0.3 augustus_masked-scaffold07060-abinit-gene-0.5 augustus_masked-scaffold07128-abinit-gene-0.2 augustus_masked-scaffold07137-abinit-gene-0.1 augustus_masked-scaffold07152-abinit-gene-0.3 augustus_masked-scaffold07160-abinit-gene-0.0 augustus_masked-scaffold07185-abinit-gene-0.2 augustus_masked-scaffold07205-abinit-gene-0.2 augustus_masked-scaffold07254-abinit-gene-0.3 augustus_masked-scaffold07309-abinit-gene-0.0 augustus_masked-scaffold07329-abinit-gene-0.5 augustus_masked-scaffold07334-abinit-gene-0.0 augustus_masked-scaffold07367-abinit-gene-0.0
augustus_masked-scaffold07436-abinit-gene-0.1 augustus_masked-scaffold07503-abinit-gene-0.1 augustus_masked-scaffold07503-abinit-gene-0.2 augustus_masked-scaffold07503-abinit-gene-0.3 augustus_masked-scaffold07585-abinit-gene-0.0 augustus_masked-scaffold07604-abinit-gene-0.0 augustus_masked-scaffold07607-abinit-gene-0.4 augustus_masked-scaffold07702-abinit-gene-0.4 augustus_masked-scaffold07761-abinit-gene-0.2 augustus_masked-scaffold07837-abinit-gene-0.5 augustus_masked-scaffold07852-abinit-gene-0.2 augustus_masked-scaffold07864-abinit-gene-0.5 augustus_masked-scaffold07925-abinit-gene-0.0 augustus_masked-scaffold07954-abinit-gene-0.4 augustus_masked-scaffold07965-abinit-gene-0.1 augustus_masked-scaffold07974-abinit-gene-0.0 augustus_masked-scaffold07988-abinit-gene-0.1 augustus_masked-scaffold08026-abinit-gene-0.3 augustus_masked-scaffold08100-abinit-gene-0.0 augustus_masked-scaffold08120-abinit-gene-0.2 augustus_masked-scaffold08156-abinit-gene-0.4 augustus_masked-scaffold08192-abinit-gene-0.3 augustus_masked-scaffold08223-abinit-gene-0.0 augustus_masked-scaffold08235-abinit-gene-0.0 augustus_masked-scaffold08273-abinit-gene-0.1
augustus_masked-scaffold08314-abinit-gene-0.2 augustus_masked-scaffold08328-abinit-gene-0.0 augustus_masked-scaffold08380-abinit-gene-0.1 augustus_masked-scaffold08396-abinit-gene-0.1 augustus_masked-scaffold08551-abinit-gene-0.0 augustus_masked-scaffold08599-abinit-gene-0.3 augustus_masked-scaffold08651-abinit-gene-0.4 augustus_masked-scaffold08655-abinit-gene-0.1 augustus_masked-scaffold08677-abinit-gene-0.4 augustus_masked-scaffold08694-abinit-gene-0.2 augustus_masked-scaffold08772-abinit-gene-0.1 augustus_masked-scaffold08812-abinit-gene-0.1 augustus_masked-scaffold08861-abinit-gene-0.0 augustus_masked-scaffold08885-abinit-gene-0.8 augustus_masked-scaffold08907-abinit-gene-0.1 augustus_masked-scaffold08938-abinit-gene-0.0 augustus_masked-scaffold08962-abinit-gene-0.1 augustus_masked-scaffold09037-abinit-gene-0.2 augustus_masked-scaffold09184-abinit-gene-0.3 augustus_masked-scaffold09209-abinit-gene-0.7 augustus_masked-scaffold09223-abinit-gene-0.2 augustus_masked-scaffold09318-abinit-gene-0.5 augustus_masked-scaffold09324-abinit-gene-0.0 augustus_masked-scaffold09379-abinit-gene-0.4 augustus_masked-scaffold09467-abinit-gene-0.1
